Pentose phosphate pathway in Flavobacterium frigidarium
Subsystem of Flavobacterium_frigidarium_A4_bc51__testmultiplegenomes.RAST.fbamodel (TheMEMOLab/SalmonMicrobialGenomeAtlas_SMGA), a genome-scale metabolic model of Flavobacterium frigidarium. It holds 11 reactions and 11 genes.
The model file names no subsystems; reactions are grouped by the subsystem or pathway that their identifiers have in BiGG, VMH, KEGG or MetaCyc, so a group may be only a fragment of its pathway.

1. ATP:2-dehydro-3-deoxy-D-gluconate 6-phosphotransferase, EC 2.7.1.178, 2.7.1.45
   ATP + 2-keto-3-deoxygluconate → ADP + H+ + 2-Keto-3-deoxy-6-phosphogluconate  (cytosol_0)
   Genes: Flavobacterium_frigidarium_A4_bc51__testmultiplegenomes.RAST.CDS.1025

2. 2 dehydro 3 deoxy D gluconate 6 phosphate D glyceraldehyde 3 phosphate lyase, EC 4.1.2.-, 4.1.2.14
   2-Keto-3-deoxy-6-phosphogluconate → Pyruvate + Glyceraldehyde3-phosphate  (cytosol_0)
   Genes: Flavobacterium_frigidarium_A4_bc51__testmultiplegenomes.RAST.CDS.1024

3. sedoheptulose 7 phosphate D glyceraldehyde 3 phosphate glyceronetransferase, EC 2.2.1.2
   Glyceraldehyde3-phosphate + Sedoheptulose7-phosphate ⇌ D-fructose-6-phosphate + D-Erythrose4-phosphate  (cytosol_0)
   Genes: Flavobacterium_frigidarium_A4_bc51__testmultiplegenomes.RAST.CDS.1080

4. Sedoheptulose 7 phosphate D glyceraldehyde 3 phosphate glycolaldehyde transferase, EC 2.2.1.1
   Glyceraldehyde3-phosphate + Sedoheptulose7-phosphate ⇌ ribose-5-phosphate + D-Xylulose5-phosphate  (cytosol_0)
   Genes: Flavobacterium_frigidarium_A4_bc51__testmultiplegenomes.RAST.CDS.1562 or Flavobacterium_frigidarium_A4_bc51__testmultiplegenomes.RAST.CDS.1561

5. D ribose 5 phosphate aldose ketose isomerase, EC 5.3.1.6
   ribose-5-phosphate ⇌ D-Ribulose5-phosphate  (cytosol_0)
   Genes: Flavobacterium_frigidarium_A4_bc51__testmultiplegenomes.RAST.CDS.2384

6. D-Ribulose-5-phosphate 3-epimerase, EC 5.1.3.1
   D-Ribulose5-phosphate ⇌ D-Xylulose5-phosphate  (cytosol_0)
   Genes: Flavobacterium_frigidarium_A4_bc51__testmultiplegenomes.RAST.CDS.2998

7. ATP D ribose 5 phosphate diphosphotransferase, EC 2.7.6.1
   ATP + ribose-5-phosphate ⇌ AMP + H+ + PRPP  (cytosol_0)
   Genes: Flavobacterium_frigidarium_A4_bc51__testmultiplegenomes.RAST.CDS.2216

8. 2 deoxy D ribose 5 phosphate acetaldehyde lyase D glyceraldehyde 3 phosphate forming, EC 4.1.2.4
   deoxyribose-5-phosphate ⇌ Acetaldehyde + Glyceraldehyde3-phosphate  (cytosol_0)
   Genes: Flavobacterium_frigidarium_A4_bc51__testmultiplegenomes.RAST.CDS.2847

9. ATP:D-ribose 5-phosphotransferase, EC 2.7.1.15
   ATP + D-Ribose → ADP + H+ + ribose-5-phosphate  (cytosol_0)
   Genes: Flavobacterium_frigidarium_A4_bc51__testmultiplegenomes.RAST.CDS.2559

10. Deoxyribokinase, EC 2.7.1.15
   ADP + H+ + deoxyribose-5-phosphate ⇌ ATP + Thyminose  (cytosol_0)
   Genes: Flavobacterium_frigidarium_A4_bc51__testmultiplegenomes.RAST.CDS.2559

11. D-Glucono-1,5-lactone lactonohydrolase, EC 3.1.1.17
   H2O + Gluconolactone → H+ + GLCN  (cytosol_0)
   Genes: Flavobacterium_frigidarium_A4_bc51__testmultiplegenomes.RAST.CDS.1040

Genes: Flavobacterium_frigidarium_A4_bc51__testmultiplegenomes.RAST.CDS.1024, Flavobacterium_frigidarium_A4_bc51__testmultiplegenomes.RAST.CDS.2384, Flavobacterium_frigidarium_A4_bc51__testmultiplegenomes.RAST.CDS.1025, Flavobacterium_frigidarium_A4_bc51__testmultiplegenomes.RAST.CDS.2998, Flavobacterium_frigidarium_A4_bc51__testmultiplegenomes.RAST.CDS.1080, Flavobacterium_frigidarium_A4_bc51__testmultiplegenomes.RAST.CDS.2216, Flavobacterium_frigidarium_A4_bc51__testmultiplegenomes.RAST.CDS.1562, Flavobacterium_frigidarium_A4_bc51__testmultiplegenomes.RAST.CDS.1561, Flavobacterium_frigidarium_A4_bc51__testmultiplegenomes.RAST.CDS.2559, Flavobacterium_frigidarium_A4_bc51__testmultiplegenomes.RAST.CDS.2847, Flavobacterium_frigidarium_A4_bc51__testmultiplegenomes.RAST.CDS.1040